Purine metabolism - Haemophilus aegyptius
KEGG pathway haeg00230
Organism: Haemophilus aegyptius (Prokaryotes > Bacteria > other Gammaproteobacteria > Haemophilus)
Derived from the reference map by orthology, which does not show that the pathway is active here.
Class: Metabolism > Nucleotide metabolism

[Guanine ribonucleotide biosynthesis, IMP => GDP,GTP (module M00050, complete in this genome)]
1) IMP => Xanthosine 5'-phosphate. IMP + NAD+ + H2O <=> Xanthosine 5'-phosphate + NADH + H+ (R01130, EC 1.1.1.205). Catalysed by IMP dehydrogenase: guaB (NCTC8502_01010).
2) Xanthosine 5'-phosphate => GMP. ATP + Xanthosine 5'-phosphate + Ammonia <=> AMP + Diphosphate + GMP (R01230, EC 6.3.5.2). Catalysed by GMP synthase (glutamine-hydrolysing): guaA (NCTC8502_01009). Alternatively: ATP + Xanthosine 5'-phosphate + L-Glutamine + H2O <=> AMP + Diphosphate + GMP + L-Glutamate (R01231, EC 6.3.5.2). Catalysed by GMP synthase (glutamine-hydrolysing): guaA.
3) GMP <=> GDP. ATP + GMP <=> ADP + GDP (R00332, EC 2.7.4.8). Catalysed by guanylate kinase: gmk (NCTC8502_01931).
4) GDP <=> GTP. ATP + GDP <=> ADP + GTP (R00330, EC 2.7.4.6). Catalysed by nucleoside-diphosphate kinase: ndk (NCTC8502_00128).

[Adenine ribonucleotide biosynthesis, IMP => ADP,ATP (module M00049, complete in this genome)]
1) IMP => N6-(1,2-Dicarboxyethyl)-AMP. GTP + IMP + L-Aspartate <=> GDP + Orthophosphate + N6-(1,2-Dicarboxyethyl)-AMP (R01135, EC 6.3.4.4). Catalysed by adenylosuccinate synthase: purA (NCTC8502_01359).
2) N6-(1,2-Dicarboxyethyl)-AMP => AMP. N6-(1,2-Dicarboxyethyl)-AMP <=> Fumarate + AMP (R01083, EC 4.3.2.2). Catalysed by adenylosuccinate lyase: purB (NCTC8502_00464).
3) AMP <=> ADP. ATP + AMP <=> 2 ADP (R00127, EC 2.7.4.3). Catalysed by adenylate kinase: adk (NCTC8502_00870).
4) ADP <=> ATP. ATP + NDP <=> ADP + Nucleoside triphosphate (R00331, EC 2.7.4.6). Catalysed by nucleoside-diphosphate kinase: ndk.

[Deoxyribonucleotide biosynthesis, ADP/GDP/CDP/UDP => dATP/dGTP/dCTP/dUTP (module M00053, complete in this genome)]
1) ADP => dADP. dADP + Thioredoxin disulfide + H2O <=> Thioredoxin + ADP (R02017, EC 1.17.4.1). Catalysed by ribonucleoside-diphosphate reductase alpha chain: nrdA (NCTC8502_01828); ribonucleoside-diphosphate reductase beta chain: nrdB (NCTC8502_01829).
2) dADP <=> dATP. ATP + dADP <=> ADP + dATP (R01137, EC 2.7.4.6). Catalysed by nucleoside-diphosphate kinase: ndk.
3) New starting compound: GDP => dGDP. dGDP + Thioredoxin disulfide + H2O <=> GDP + Thioredoxin (R02019, EC 1.17.4.1). Catalysed by ribonucleoside-diphosphate reductase alpha chain: nrdA; ribonucleoside-diphosphate reductase beta chain: nrdB.
4) dGDP <=> dGTP. ATP + dGDP <=> ADP + dGTP (R01857, EC 2.7.4.6). Catalysed by nucleoside-diphosphate kinase: ndk.
5) New starting compound: CDP => dCDP. dCDP + Thioredoxin disulfide + H2O <=> Thioredoxin + CDP (R02024, EC 1.17.4.1). Catalysed by ribonucleoside-diphosphate reductase alpha chain: nrdA; ribonucleoside-diphosphate reductase beta chain: nrdB.
6) dCDP => dCTP. ATP + dCDP <=> ADP + dCTP (R02326, EC 2.7.4.6). Catalysed by nucleoside-diphosphate kinase: ndk.
7) New starting compound: UDP => dUDP. dUDP + Thioredoxin disulfide + H2O <=> Thioredoxin + UDP (R02018, EC 1.17.4.1). Catalysed by ribonucleoside-diphosphate reductase alpha chain: nrdA; ribonucleoside-diphosphate reductase beta chain: nrdB.
8) dUDP => dUTP. ATP + dUDP <=> ADP + dUTP (R02331, EC 2.7.4.6). Catalysed by nucleoside-diphosphate kinase: ndk.

[De novo purine biosynthesis, PRPP + glutamine => IMP (module M00048, partly present)]
1) 5-Phospho-alpha-D-ribose 1-diphosphate + L-Glutamine => 5-Phosphoribosylamine. 5-Phosphoribosylamine + Diphosphate + L-Glutamate <=> L-Glutamine + 5-Phospho-alpha-D-ribose 1-diphosphate + H2O (R01072, EC 2.4.2.14). Catalysed by amidophosphoribosyltransferase: purF (NCTC8502_01334).
2) 5-Phosphoribosylamine => 5'-Phosphoribosylglycinamide. ATP + 5-Phosphoribosylamine + Glycine <=> ADP + Orthophosphate + 5'-Phosphoribosylglycinamide (R04144, EC 6.3.4.13). Catalysed by phosphoribosylamine---glycine ligase: purD (NCTC8502_00114).
3) 5'-Phosphoribosylglycinamide => 5'-Phosphoribosyl-N-formylglycinamide. Reaction R04325 or R06974. No gene is listed for this step.
4) 5'-Phosphoribosyl-N-formylglycinamide => 2-(Formamido)-N1-(5'-phosphoribosyl)acetamidine. ATP + 5'-Phosphoribosyl-N-formylglycinamide + L-Glutamine + H2O <=> ADP + Orthophosphate + 2-(Formamido)-N1-(5'-phosphoribosyl)acetamidine + L-Glutamate (R04463, EC 6.3.5.3). Catalysed by phosphoribosylformylglycinamidine synthase: purL_2 (NCTC8502_00305); phosphoribosylformylglycinamidine synthase subunit PurL: purL_3 (NCTC8502_00306).
5) 2-(Formamido)-N1-(5'-phosphoribosyl)acetamidine => Aminoimidazole ribotide. Reaction R04208. No gene is listed for this step.
6) Aminoimidazole ribotide => 5-Carboxyamino-1-(5-phospho-D-ribosyl)imidazole. ATP + Aminoimidazole ribotide + HCO3- <=> ADP + Orthophosphate + 5-Carboxyamino-1-(5-phospho-D-ribosyl)imidazole (R07404, EC 6.3.4.18). Catalysed by 5-(carboxyamino)imidazole ribonucleotide synthase: purK_1 (NCTC8502_01378), purK_2 (NCTC8502_01379).
7) 5-Carboxyamino-1-(5-phospho-D-ribosyl)imidazole <=> 1-(5-Phospho-D-ribosyl)-5-amino-4-imidazolecarboxylate. Reaction R07405. No gene is listed for this step.
8) 1-(5-Phospho-D-ribosyl)-5-amino-4-imidazolecarboxylate <=> 1-(5'-Phosphoribosyl)-5-amino-4-(N-succinocarboxamide)-imidazole. ATP + 1-(5-Phospho-D-ribosyl)-5-amino-4-imidazolecarboxylate + L-Aspartate <=> ADP + Orthophosphate + 1-(5'-Phosphoribosyl)-5-amino-4-(N-succinocarboxamide)-imidazole (R04591, EC 6.3.2.6). Catalysed by phosphoribosylaminoimidazole-succinocarboxamide synthase: hemH_2 (NCTC8502_01907).
9) 1-(5'-Phosphoribosyl)-5-amino-4-(N-succinocarboxamide)-imidazole <=> 1-(5'-Phosphoribosyl)-5-amino-4-imidazolecarboxamide. 1-(5'-Phosphoribosyl)-5-amino-4-(N-succinocarboxamide)-imidazole <=> Fumarate + 1-(5'-Phosphoribosyl)-5-amino-4-imidazolecarboxamide (R04559, EC 4.3.2.2). Catalysed by adenylosuccinate lyase: purB.
10) 1-(5'-Phosphoribosyl)-5-amino-4-imidazolecarboxamide => 1-(5'-Phosphoribosyl)-5-formamido-4-imidazolecarboxamide. 10-Formyltetrahydrofolate + 1-(5'-Phosphoribosyl)-5-amino-4-imidazolecarboxamide <=> Tetrahydrofolate + 1-(5'-Phosphoribosyl)-5-formamido-4-imidazolecarboxamide (R04560, EC 2.1.2.3). Catalysed by phosphoribosylaminoimidazolecarboxamide formyltransferase / IMP cyclohydrolase: purH (NCTC8502_00115).
11) 1-(5'-Phosphoribosyl)-5-formamido-4-imidazolecarboxamide <=> IMP. IMP + H2O <=> 1-(5'-Phosphoribosyl)-5-formamido-4-imidazolecarboxamide (R01127, EC 3.5.4.10). Catalysed by phosphoribosylaminoimidazolecarboxamide formyltransferase / IMP cyclohydrolase: purH.

[Adenine ribonucleotide degradation, AMP => Urate (module M00958, partly present)]
1) AMP => IMP. Reaction R00181. No gene is listed for this step.
2) IMP => Inosine. IMP + H2O <=> Inosine + Orthophosphate (R01126, EC 3.1.3.5). Catalysed by 5'/3'-nucleotidase: surE (NCTC8502_00508); 5'-nucleotidase / UDP-sugar diphosphatase: NCTC8502_01033.
3) From the substrate of step 1: AMP => Adenosine. AMP + H2O <=> Adenosine + Orthophosphate (R00183, EC 3.1.3.5). Catalysed by 5'/3'-nucleotidase: surE; 5'-nucleotidase / UDP-sugar diphosphatase: NCTC8502_01033.
4) Adenosine => Inosine. Adenosine + H2O <=> Inosine + Ammonia (R01560, EC 3.5.4.4). Catalysed by purine-nucleoside/S-methyl-5'-thioadenosine phosphorylase / adenosine deaminase: yfiH (NCTC8502_01065).
5) Inosine <=> Hypoxanthine. Inosine + Orthophosphate <=> Hypoxanthine + alpha-D-Ribose 1-phosphate (R01863, EC 2.4.2.1). Catalysed by purine-nucleoside phosphorylase: deoD (NCTC8502_00621); purine-nucleoside/S-methyl-5'-thioadenosine phosphorylase / adenosine deaminase: yfiH.
6) Hypoxanthine => Xanthine. Reaction R01768 or R01769. No gene is listed for this step.
7) Xanthine => Urate. Reaction R02103 or R02107. No gene is listed for this step.

[Guanine ribonucleotide degradation, GMP => Urate (module M00959, partly present)]
1) GMP => Guanosine. GMP + H2O <=> Guanosine + Orthophosphate (R01227, EC 3.1.3.5). Catalysed by 5'/3'-nucleotidase: surE; 5'-nucleotidase / UDP-sugar diphosphatase: NCTC8502_01033.
2) Guanosine <=> Guanine. Guanosine + Orthophosphate <=> Guanine + alpha-D-Ribose 1-phosphate (R02147, EC 2.4.2.1). Catalysed by purine-nucleoside phosphorylase: deoD; purine-nucleoside/S-methyl-5'-thioadenosine phosphorylase / adenosine deaminase: yfiH.
3) Guanine => Xanthine. Reaction R01676. No gene is listed for this step.
4) Xanthine => Urate. Reaction R02103 or R02107. No gene is listed for this step.

[Further reactions]
- D-Ribose 5-phosphate => 5-Phospho-alpha-D-ribose 1-diphosphate. ATP + D-Ribose 5-phosphate <=> AMP + 5-Phospho-alpha-D-ribose 1-diphosphate (R01049, EC 2.7.6.1). Catalysed by ribose-phosphate pyrophosphokinase: prsA (NCTC8502_01391).
- 1-(5'-Phosphoribosyl)-5-amino-4-imidazolecarboxamide <=> 5-Amino-4-imidazolecarboxyamide. 1-(5'-Phosphoribosyl)-5-amino-4-imidazolecarboxamide + Diphosphate <=> 5-Amino-4-imidazolecarboxyamide + 5-Phospho-alpha-D-ribose 1-diphosphate (R04378, EC 2.4.2.7). Catalysed by adenine phosphoribosyltransferase: apt (NCTC8502_01806).
- Hypoxanthine => IMP. IMP + Diphosphate <=> Hypoxanthine + 5-Phospho-alpha-D-ribose 1-diphosphate (R01132, EC 2.4.2.8). Catalysed by hypoxanthine phosphoribosyltransferase: hpt_1 (NCTC8502_01278).
- Adenine <=> Deoxyadenosine. Deoxyadenosine + Orthophosphate <=> Adenine + 2-Deoxy-D-ribose 1-phosphate (R02557, EC 2.4.2.1). Catalysed by purine-nucleoside phosphorylase: deoD.
- dAMP <=> dADP. ATP + dAMP <=> ADP + dADP (R01547, EC 2.7.4.3). Catalysed by adenylate kinase: adk.
- dAMP <=> Deoxyadenosine. dAMP + H2O <=> Deoxyadenosine + Orthophosphate (R02088, EC 3.1.3.5). Catalysed by 5'/3'-nucleotidase: surE; 5'-nucleotidase / UDP-sugar diphosphatase: NCTC8502_01033.
- Deoxyinosine <=> Hypoxanthine. Deoxyinosine + Orthophosphate <=> Hypoxanthine + 2-Deoxy-D-ribose 1-phosphate (R02748, EC 2.4.2.1). Catalysed by purine-nucleoside phosphorylase: deoD.
- AMP <=> Adenine. AMP + Diphosphate <=> Adenine + 5-Phospho-alpha-D-ribose 1-diphosphate (R00190, EC 2.4.2.7). Catalysed by adenine phosphoribosyltransferase: apt.
- Adenosine <=> Adenine. Adenosine + Orthophosphate <=> Adenine + alpha-D-Ribose 1-phosphate (R01561, EC 2.4.2.1). Catalysed by purine-nucleoside phosphorylase: deoD; purine-nucleoside/S-methyl-5'-thioadenosine phosphorylase / adenosine deaminase: yfiH.
- Xanthine => Xanthosine 5'-phosphate. Xanthosine 5'-phosphate + Diphosphate <=> Xanthine + 5-Phospho-alpha-D-ribose 1-diphosphate (R02142, EC 2.4.2.22, 2.4.2.8). Catalysed by hypoxanthine phosphoribosyltransferase: hpt_1; xanthine phosphoribosyltransferase: gpt (NCTC8502_00530).
- Xanthosine 5'-phosphate => Xanthosine. Xanthosine 5'-phosphate + H2O <=> Xanthosine + Orthophosphate (R02719, EC 3.1.3.5). Catalysed by 5'/3'-nucleotidase: surE; 5'-nucleotidase / UDP-sugar diphosphatase: NCTC8502_01033.
- Xanthosine <=> Xanthine. Xanthosine + Orthophosphate <=> Xanthine + alpha-D-Ribose 1-phosphate (R02297, EC 2.4.2.1). Catalysed by purine-nucleoside phosphorylase: deoD.
- Urea => HCO3- + Ammonia. Urea + 2 H2O <=> HCO3- + 2 Ammonia (R13420, EC 3.5.1.5). Catalysed by urease subunit alpha: ureC (NCTC8502_00600); urease subunit beta: ureB (NCTC8502_00599); urease subunit gamma: ureA (NCTC8502_00598).
- Carbamoyl phosphate => HCO3- + Ammonia. ATP + Ammonia + HCO3- <=> ADP + Carbamoyl phosphate + H2O (R00150, EC 2.7.2.2). Catalysed by carbamate kinase: arcC1 (NCTC8502_00434).
- P1,P4-Bis(5'-adenosyl)tetraphosphate => ADP. P1,P4-Bis(5'-adenosyl)tetraphosphate + H2O <=> 2 ADP (R00125, EC 3.6.1.41). Catalysed by bis(5'-nucleosyl)-tetraphosphatase (symmetrical): apaH (NCTC8502_00586).
- ATP => AMP. ATP + H2O <=> AMP + Diphosphate (R00087, EC 3.6.1.9). Catalysed by nucleoside triphosphate diphosphatase: mazG (NCTC8502_00675).
- ATP => 3',5'-Cyclic AMP. ATP <=> 3',5'-Cyclic AMP + Diphosphate (R00089, EC 4.6.1.1). Catalysed by adenylate cyclase, class 1: NCTC8502_00362.
- 3',5'-Cyclic AMP => AMP. 3',5'-Cyclic AMP + H2O <=> AMP (R00191, EC 3.1.4.53). Catalysed by 3',5'-cyclic-AMP phosphodiesterase: cpdA (NCTC8502_00742).
- ATP => dATP. ATP + Formate <=> dATP + CO2 + H2O (R11634, EC 1.1.98.6). Catalysed by ribonucleoside-triphosphate reductase (formate): nrdD (NCTC8502_02003).
- Guanine => GMP. GMP + Diphosphate <=> Guanine + 5-Phospho-alpha-D-ribose 1-diphosphate (R01229, EC 2.4.2.22, 2.4.2.8). Catalysed by hypoxanthine phosphoribosyltransferase: hpt_1; xanthine phosphoribosyltransferase: gpt.
- dGTP => dGMP. dGTP + H2O <=> dGMP + Diphosphate (R01855, EC 3.6.1.-). Catalysed by XTP/dITP diphosphohydrolase: NCTC8502_00966.
- dGMP <=> Deoxyguanosine. dGMP + H2O <=> Deoxyguanosine + Orthophosphate (R01968, EC 3.1.3.5). Catalysed by 5'/3'-nucleotidase: surE; 5'-nucleotidase / UDP-sugar diphosphatase: NCTC8502_01033.
- dGMP <=> dGDP. ATP + dGMP <=> ADP + dGDP (R02090, EC 2.7.4.8). Catalysed by guanylate kinase: gmk.
- N6-Succino-2-amino-2'-deoxyadenylate => dZMP. N6-Succino-2-amino-2'-deoxyadenylate <=> dZMP + Fumarate (R12851, EC 4.3.2.2). Catalysed by adenylosuccinate lyase: purB.
- dZMP => dZDP. dZMP + ATP <=> dZDP + ADP (R12852, EC 2.7.4.8). Catalysed by guanylate kinase: gmk.
- dZDP => dZTP. dZDP + ATP <=> dZTP + ADP (R12853, EC 2.7.4.6). Catalysed by nucleoside-diphosphate kinase: ndk.
- Deoxyguanosine <=> Guanine. Deoxyguanosine + Orthophosphate <=> Guanine + 2-Deoxy-D-ribose 1-phosphate (R01969, EC 2.4.2.1). Catalysed by purine-nucleoside phosphorylase: deoD.
- dGTP => Deoxyguanosine. dGTP + H2O <=> Deoxyguanosine + Triphosphate (R01856, EC 3.1.5.1). Catalysed by dGTPase: dgt (NCTC8502_01711).
- GTP => GMP. GTP + H2O <=> GMP + Diphosphate (R00426, EC 3.6.1.9). Catalysed by nucleoside triphosphate diphosphatase: mazG.
- GTP => Guanosine 3'-diphosphate 5'-triphosphate. ATP + GTP <=> AMP + Guanosine 3'-diphosphate 5'-triphosphate (R00429, EC 2.7.6.5). Catalysed by GTP pyrophosphokinase: relA (NCTC8502_00885); GTP diphosphokinase / guanosine-3',5'-bis(diphosphate) 3'-diphosphatase: spoT (NCTC8502_01929).
- Guanosine 3'-diphosphate 5'-triphosphate <=> Guanosine 3',5'-bis(diphosphate). Guanosine 3'-diphosphate 5'-triphosphate + H2O <=> Guanosine 3',5'-bis(diphosphate) + Orthophosphate (R03409, EC 3.6.1.11, 3.6.1.40). Catalysed by exopolyphosphatase / guanosine-5'-triphosphate,3'-diphosphate pyrophosphatase: ppx (NCTC8502_00514).
- Guanosine 3',5'-bis(diphosphate) <=> GDP. Guanosine 3',5'-bis(diphosphate) + H2O <=> GDP + Diphosphate (R00336, EC 3.1.7.2). Catalysed by GTP diphosphokinase / guanosine-3',5'-bis(diphosphate) 3'-diphosphatase: spoT.
- GTP => 3',5'-Cyclic GMP. GTP <=> 3',5'-Cyclic GMP + Diphosphate (R00434, EC 4.6.1.1). Catalysed by adenylate cyclase, class 1: NCTC8502_00362.
- GTP => dGTP. GTP + Formate <=> dGTP + CO2 + H2O (R11633, EC 1.1.98.6). Catalysed by ribonucleoside-triphosphate reductase (formate): nrdD.
- IDP <=> ITP. ATP + IDP <=> ADP + ITP (R00722, EC 2.7.4.6). Catalysed by nucleoside-diphosphate kinase: ndk.
- ITP => IMP. ITP + H2O <=> IMP + Diphosphate (R00720, EC 3.6.1.66). Catalysed by XTP/dITP diphosphohydrolase: NCTC8502_00966; nucleoside triphosphate diphosphatase: mazG.
- ADP-ribose => D-Ribose 5-phosphate. ADP-ribose + H2O <=> AMP + D-Ribose 5-phosphate (R01054, EC 3.6.1.13, 3.6.1.-). Catalysed by ADP-ribose diphosphatase: adpP (NCTC8502_00743).
- XTP => Xanthosine 5'-phosphate. XTP + H2O <=> Xanthosine 5'-phosphate + Diphosphate (R02720, EC 3.6.1.66). Catalysed by XTP/dITP diphosphohydrolase: NCTC8502_00966.
- dIDP <=> dITP. ATP + dIDP <=> ADP + dITP (R03530, EC 2.7.4.6). Catalysed by nucleoside-diphosphate kinase: ndk.
- dITP => 2'-Deoxyinosine 5'-phosphate. dITP + H2O <=> 2'-Deoxyinosine 5'-phosphate + Diphosphate (R03531, EC 3.6.1.66). Catalysed by XTP/dITP diphosphohydrolase: NCTC8502_00966.
- 2',3'-Cyclic AMP => 3'-AMP. 2',3'-Cyclic AMP + H2O <=> 3'-AMP (R03537, EC 3.1.4.16). Catalysed by 2',3'-cyclic-nucleotide 2'-phosphodiesterase / 3'-nucleotidase: cpdB (NCTC8502_00554).
- 3'-AMP => Adenosine. 3'-AMP + H2O <=> Adenosine + Orthophosphate (R01562, EC 3.1.3.6). Catalysed by 2',3'-cyclic-nucleotide 2'-phosphodiesterase / 3'-nucleotidase: cpdB; 5'/3'-nucleotidase: surE.
- 2',3'-Cyclic GMP => Guanosine 3'-phosphate. 2',3'-Cyclic GMP + H2O <=> Guanosine 3'-phosphate (R05135, EC 3.1.4.16). Catalysed by 2',3'-cyclic-nucleotide 2'-phosphodiesterase / 3'-nucleotidase: cpdB.
- Guanosine 3'-phosphate => Guanosine. Guanosine 3'-phosphate + H2O <=> Guanosine + Orthophosphate (R02148, EC 3.1.3.6). Catalysed by 2',3'-cyclic-nucleotide 2'-phosphodiesterase / 3'-nucleotidase: cpdB; 5'/3'-nucleotidase: surE.

[Modules complete in this genome]
- Adenine ribonucleotide biosynthesis, IMP => ADP,ATP (M00049)
- Guanine ribonucleotide biosynthesis, IMP => GDP,GTP (M00050)
- Deoxyribonucleotide biosynthesis, ADP/GDP/CDP/UDP => dATP/dGTP/dCTP/dUTP (M00053)
- PRPP biosynthesis, ribose-5P => PRPP (M00005)
